Glutathione metabolism - Priestia filamentosa
KEGG pathway beo00480
Organism: Priestia filamentosa (Prokaryotes > Bacteria > Bacilli > Priestia)
Genes are placed on KEGG's reference pathway by orthology. The organism may not use every step.
Class: Metabolism > Metabolism of other amino acids

[Reactions]
  5-Oxoproline => L-Glutamate. ATP + 5-Oxoproline + 2 H2O <=> ADP + Orthophosphate + L-Glutamate (R00251, EC 3.5.2.9). Catalysed by 5-oxoprolinase (ATP-hydrolysing) subunit A: BEH_14230.
  Glutathione => Glutathione disulfide. Hydrogen peroxide + 2 Glutathione <=> Glutathione disulfide + 2 H2O (R00274, EC 1.11.1.9). Catalysed by glutathione peroxidase: BEH_06070.
  Glutathione => Cys-Gly + L-Glutamate. Glutathione + H2O <=> Cys-Gly + L-Glutamate (R00494, EC 3.4.19.13). Catalysed by gamma-glutamyltranspeptidase / glutathione hydrolase: BEH_07100, BEH_08475, BEH_15910, BEH_17250, BEH_26020.
  Cys-Gly => Glycine + L-Cysteine. Cys-Gly + H2O <=> L-Cysteine + Glycine (R00899, EC 3.4.11.1). Catalysed by leucyl aminopeptidase: BEH_22205.
  Glutathione + L-Amino acid => (5-L-Glutamyl)-L-amino acid + Cys-Gly. Glutathione + L-Amino acid <=> Cys-Gly + (5-L-Glutamyl)-L-amino acid (R01262, EC 2.3.2.2). Catalysed by gamma-glutamyltranspeptidase / glutathione hydrolase: BEH_07100, BEH_08475, BEH_15910, BEH_17250, BEH_26020.
  R-S-Glutathione => R-S-Cysteinylglycine + L-Glutamate. R-S-Glutathione + H2O <=> R-S-Cysteinylglycine + L-Glutamate (R03916, EC 2.3.2.2). Catalysed by gamma-glutamyltranspeptidase / glutathione hydrolase: BEH_07100, BEH_08475, BEH_15910, BEH_17250, BEH_26020.
  R-S-Cysteinylglycine => S-Substituted L-cysteine + Glycine. R-S-Cysteinylglycine + H2O <=> S-Substituted L-cysteine + Glycine (R04951, EC 3.4.11.1). Catalysed by leucyl aminopeptidase: BEH_22205.
  NADP+ => NADPH. Isocitrate + NADP+ <=> 2-Oxoglutarate + CO2 + NADPH + H+ (R00267, EC 1.1.1.42). Catalysed by isocitrate dehydrogenase: BEH_21150.
  NADP+ => NADPH. 6-Phospho-D-gluconate + NADP+ <=> D-Ribulose 5-phosphate + CO2 + NADPH + H+ (R01528, EC 1.1.1.44). Catalysed by 6-phosphogluconate dehydrogenase: BEH_13550, BEH_23730, BEH_23815.
  NADP+ => NADPH. beta-D-Glucose 6-phosphate + NADP+ <=> D-Glucono-1,5-lactone 6-phosphate + NADPH + H+ (R02736, EC 1.1.1.363, 1.1.1.49). Catalysed by glucose-6-phosphate 1-dehydrogenase: BEH_13555, BEH_23720.
  Putrescine => Spermidine. S-Adenosylmethioninamine + Putrescine <=> 5'-Methylthioadenosine + Spermidine (R01920, EC 2.5.1.16). Catalysed by spermidine synthase: BEH_23640.
  Cadaverine => Aminopropylcadaverine. S-Adenosylmethioninamine + Cadaverine <=> 5'-Methylthioadenosine + Aminopropylcadaverine (R08359, EC 2.5.1.16). Catalysed by spermidine synthase: BEH_23640.
